MapMan bin: Protein modification > phosphorylation > protein serine/threonine phosphatase superfamily > PPP Fe-Zn-dependent phosphatase families > Shewanella-like phosphatase (SLP)
Species: Phyllostachys edulis
Database: MapMan bin assignment (PLAZA 5.0)
Identifier: 18.4.25.1.8
Parent bin: Protein modification > phosphorylation > protein serine/threonine phosphatase superfamily > PPP Fe-Zn-dependent phosphatase families

Genes assigned to this bin (3):
- PH02Gene06945
- PH02Gene09502
- PH02Gene40999
